Chorismate biosynthesis in Segatella baroniae B14

Class: Metabolic intermediate biosynthesis. Proteins placed by automatic annotation (unreviewed entries).

Sub-pathway: chorismate from D-erythrose 4-phosphate and phosphoenolpyruvate
Step 3 of 7: 3-dehydroquinate dehydratase (EC 4.2.1.10). Genes: aroQ (PBR_2901, D8DT38)
  3-dehydroquinate = 3-dehydroshikimate + H2O [RHEA:21096]
Step 5 of 7: shikimate kinase (EC 2.7.1.71). Genes: aroK (PBR_0020, D8DXI8)
  shikimate + ATP = 3-phosphoshikimate + ADP + H(+) [RHEA:13121]
Step 6 of 7: 3-phosphoshikimate 1-carboxyvinyltransferase (EC 2.5.1.19). Genes: aroA (PBR_1690, D8DVT2)
  3-phosphoshikimate + phosphoenolpyruvate = 5-O-(1-carboxyvinyl)-3-phosphoshikimate + phosphate [RHEA:21256]
Step 7 of 7: chorismate synthase (EC 4.2.3.5). Genes: aroC (PBR_2471, D8DZB1)
  5-O-(1-carboxyvinyl)-3-phosphoshikimate = chorismate + phosphate [RHEA:21020]
